Isopentenyl diphosphate biosynthesis via DXP pathway in Acetobacterium bakii

Class: Isoprenoid biosynthesis. Proteins placed by automatic annotation (unreviewed entries).

Sub-pathway: isopentenyl diphosphate from 1-deoxy-D-xylulose 5-phosphate
Step 1 of 6: 1-deoxy-D-xylulose-5-phosphate reductoisomerase (EC 1.1.1.267). Genes: dxr (AKG39_06125, A0A0L6U1W3)
  2-C-methyl-D-erythritol 4-phosphate + NADP(+) = 1-deoxy-D-xylulose 5-phosphate + NADPH + H(+) [RHEA:13717]
Step 2 of 6: 2-C-methyl-D-erythritol 4-phosphate cytidylyltransferase (EC 2.7.7.60). Genes: ispD (AKG39_01970, A0A0L6U3Z5)
  2-C-methyl-D-erythritol 4-phosphate + CTP + H(+) = 4-CDP-2-C-methyl-D-erythritol + diphosphate [RHEA:13429]
Step 3 of 6: 4-(cytidine 5'-diphospho)-2-C-methyl-D-erythritol kinase (EC 2.7.1.148). Genes: ispE (AKG39_03395, A0A0L6U4Q8)
  4-CDP-2-C-methyl-D-erythritol + ATP = 4-CDP-2-C-methyl-D-erythritol 2-phosphate + ADP + H(+) [RHEA:18437]
Step 4 of 6: 2-C-methyl-D-erythritol 2,4-cyclodiphosphate synthase (EC 4.6.1.12). Genes: ispF (AKG39_18440, A0A0L6TVJ1)
  4-CDP-2-C-methyl-D-erythritol 2-phosphate = 2-C-methyl-D-erythritol 2,4-cyclic diphosphate + CMP [RHEA:23864]
Step 5 of 6: (E)-4-hydroxy-3-methylbut-2-enyl-diphosphate synthase (flavodoxin) (EC 1.17.7.3). Genes: ispG (AKG39_05970, A0A0L6U2A8)
  (2E)-4-hydroxy-3-methylbut-2-enyl diphosphate + oxidized [flavodoxin] + H2O + 2 H(+) = 2-C-methyl-D-erythritol 2,4-cyclic diphosphate + reduced [flavodoxin] [RHEA:43604]
Step 6 of 6: 4-hydroxy-3-methylbut-2-enyl diphosphate reductase (EC 1.17.7.4). Genes: ispH (AKG39_02225, A0A0L6U447)
  isopentenyl diphosphate + 2 oxidized [2Fe-2S]-[ferredoxin] + H2O = (2E)-4-hydroxy-3-methylbut-2-enyl diphosphate + 2 reduced [2Fe-2S]-[ferredoxin] + 2 H(+) [RHEA:24488]
  dimethylallyl diphosphate + 2 oxidized [2Fe-2S]-[ferredoxin] + H2O = (2E)-4-hydroxy-3-methylbut-2-enyl diphosphate + 2 reduced [2Fe-2S]-[ferredoxin] + 2 H(+) [RHEA:24825]
